A KEGG organism pathway
Organism: Luminiphilus sp. nBUS_16 (Prokaryotes > Bacteria > other Gammaproteobacteria > Cellvibrionales)
The steps and any description are KEGG's general ones. This genome's genes are matched to them by orthology.
Only part of this genome's gene assignments is listed here.

[Reactions]
Deamino-NAD+ => Nicotinate D-ribonucleotide. Deamino-NAD+ + H2O <=> AMP + Nicotinate D-ribonucleotide (R03004, EC 3.6.1.9). Catalysed by nucleoside triphosphate diphosphatase: mazG (ACMAY6_06100).
NAD+ => Nicotinamide D-ribonucleotide. NAD+ + H2O <=> AMP + Nicotinamide D-ribonucleotide (R00103, EC 3.6.1.9). Catalysed by nucleoside triphosphate diphosphatase: mazG.

This pathway is Nicotinate and nicotinamide metabolism - Luminiphilus sp. nBUS_16.
KEGG pathway lun00760
Class: Metabolism > Metabolism of cofactors and vitamins
